D-serine metabolism

Organism: Eucalyptus grandis
Source: EgrandisCyc enzyme list, placed on PMN pathways by enzyme name (computationally predicted pathway/genome database)

Identifier: PWY-6196
Synonyms: serine racemization; D serine biosynthesis
Pathway class: D-Amino Acid Degradation; Other Amino Acid Biosynthesis
Sub-pathways: D-serine degradation
Linked pathways: L-serine -> L-serine biosynthesis I
Evidence in the reference record: experimental
References: PMID 19249065

Summary (from the reference record of this pathway):
D-Amino acids are synthesized by amino acid racemases that catalyze the racemization of L- and D-amino acids, and a number of the enzymes such as alanine, aspartate, glutamate, serine, and phenylalanine racemase have been isolated and their genes cloned from microorganisms. Serine racemase is a unique enzyme discovered in eukaryotes, which requires pyridoxal 5-phosphate (PLP) as a coenzyme [PMID 19249065]. In plants, a number of D-amino acids such as D-alanine, D-aspartate, and D-glutamate were detected in pea seedlings barley grain, blossoms of hops and tobacco leaves.

Steps:
1. L-serine <=> D-serine (EC 5.1.1.10, 5.1.1.18; 5.1.1.18-RXN)
   enzyme: serine racemase, encoded by Eucgr.D01864
[D-serine degradation]
2. D-serine => 2-aminoprop-2-enoate + H2O (RXN-15581)
   enzyme: D-serine ammonia-lyase (pyruvate-forming), encoded by Eucgr.D01864
3. 2-aminoprop-2-enoate => 2-iminopropanoate (RXN-15124; spontaneous)
4. 2-iminopropanoate + H2O => pyruvate + ammonium (EC 3.5.99.10; RXN-15127; spontaneous)
   enzyme: 2-iminopropanoate deaminase, encoded by Eucgr.F00763, Eucgr.L03176

Genes (3): Eucgr.D01864, Eucgr.F00763, Eucgr.L03176
